# Phenylalanine, tyrosine and tryptophan biosynthesis - Butyrivibrio hungatei
KEGG pathway bhu00400
Organism: Butyrivibrio hungatei (Prokaryotes > Bacteria > Clostridia > Butyrivibrio)
Projected from a reference pathway through KEGG orthologs, so not all of it need apply to this organism.
Class: Metabolism > Amino acid metabolism

Tryptophan biosynthesis, chorismate => tryptophan (module M00023, complete in this genome)
Step 1: Chorismate => Anthranilate. Chorismate + Ammonia <=> Anthranilate + Pyruvate + H2O (R00985, EC 4.1.3.27). Catalysed by anthranilate synthase component I: bhn_I1041; anthranilate synthase component II: bhn_I1042. Alternatively: Chorismate + L-Glutamine <=> Anthranilate + Pyruvate + L-Glutamate (R00986, EC 4.1.3.27). Catalysed by anthranilate synthase component I: bhn_I1041; anthranilate synthase component II: bhn_I1042.
Step 2: Anthranilate <=> N-(5-Phospho-D-ribosyl)anthranilate. N-(5-Phospho-D-ribosyl)anthranilate + Diphosphate <=> Anthranilate + 5-Phospho-alpha-D-ribose 1-diphosphate (R01073, EC 2.4.2.18). Catalysed by anthranilate phosphoribosyltransferase: bhn_I1906.
Step 3: N-(5-Phospho-D-ribosyl)anthranilate <=> 1-(2-Carboxyphenylamino)-1-deoxy-D-ribulose 5-phosphate (R03509, EC 5.3.1.24). Catalysed by phosphoribosylanthranilate isomerase: bhn_I1904.
Step 4: 1-(2-Carboxyphenylamino)-1-deoxy-D-ribulose 5-phosphate <=> Indoleglycerol phosphate. 1-(2-Carboxyphenylamino)-1-deoxy-D-ribulose 5-phosphate <=> Indoleglycerol phosphate + CO2 + H2O (R03508, EC 4.1.1.48). Catalysed by indole-3-glycerol phosphate synthase: bhn_I1905.
Step 5: Indoleglycerol phosphate <=> L-Tryptophan. L-Serine + Indoleglycerol phosphate <=> L-Tryptophan + D-Glyceraldehyde 3-phosphate + H2O (R02722, EC 4.2.1.20). Catalysed by tryptophan synthase alpha chain: bhn_I1902; tryptophan synthase beta chain: bhn_I1903; tryptophan synthase beta chain: bhn_I1615.

Shikimate pathway, phosphoenolpyruvate + erythrose-4P => chorismate (module M00022, partly present)
Step 1: Phosphoenolpyruvate + D-Erythrose 4-phosphate => 2-Dehydro-3-deoxy-D-arabino-heptonate 7-phosphate. Phosphoenolpyruvate + D-Erythrose 4-phosphate + H2O <=> 2-Dehydro-3-deoxy-D-arabino-heptonate 7-phosphate + Orthophosphate (R01826, EC 2.5.1.54). Catalysed by 3-deoxy-7-phosphoheptulonate synthase: bhn_I1168.
Step 2: 2-Dehydro-3-deoxy-D-arabino-heptonate 7-phosphate => 3-Dehydroquinate. 2-Dehydro-3-deoxy-D-arabino-heptonate 7-phosphate <=> 3-Dehydroquinate + Orthophosphate (R03083, EC 4.2.3.4). Catalysed by 3-dehydroquinate synthase: bhn_I1333.
Step 3: 3-Dehydroquinate <=> 3-Dehydroshikimate. 3-Dehydroquinate <=> 3-Dehydroshikimate + H2O (R03084, EC 4.2.1.10). Catalysed by 3-dehydroquinate dehydratase II: bhn_I1933.
Step 4: 3-Dehydroshikimate <=> Shikimate. Reaction R02413. No gene is listed for this step.
Step 5: Shikimate => Shikimate 3-phosphate. ATP + Shikimate <=> ADP + Shikimate 3-phosphate (R02412, EC 2.7.1.71). Catalysed by shikimate kinase: bhn_I1847.
Step 6: Shikimate 3-phosphate <=> 5-O-(1-Carboxyvinyl)-3-phosphoshikimate. Phosphoenolpyruvate + Shikimate 3-phosphate <=> Orthophosphate + 5-O-(1-Carboxyvinyl)-3-phosphoshikimate (R03460, EC 2.5.1.19). Catalysed by 3-phosphoshikimate 1-carboxyvinyltransferase: bhn_I1066.
Step 7: 5-O-(1-Carboxyvinyl)-3-phosphoshikimate => Chorismate. 5-O-(1-Carboxyvinyl)-3-phosphoshikimate <=> Chorismate + Orthophosphate (R01714, EC 4.2.3.5). Catalysed by chorismate synthase: bhn_I1470.

Phenylalanine biosynthesis, chorismate => phenylpyruvate => phenylalanine (module M00024, partly present)
Step 1: Chorismate <=> Prephenate (R01715, EC 5.4.99.5). Catalysed by chorismate mutase: bhn_I2189; chorismate mutase / prephenate dehydratase: bhn_I1624.
Step 2: Prephenate => Phenylpyruvate. Prephenate <=> Phenylpyruvate + H2O + CO2 (R01373, EC 4.2.1.51). Catalysed by chorismate mutase / prephenate dehydratase: bhn_I1624.
Step 3: Phenylpyruvate <=> L-Phenylalanine. L-Phenylalanine + 2-Oxoglutarate <=> Phenylpyruvate + L-Glutamate (R00694, EC 2.6.1.1, 2.6.1.9). Catalysed by histidinol-phosphate aminotransferase: bhn_I2152; aspartate aminotransferase: bhn_I2492.

Tyrosine biosynthesis, chorismate => HPP => tyrosine (module M00025, partly present)
Step 1: Chorismate <=> Prephenate. Reaction R01715 (bhn_I2189, bhn_I1624), as in step 1 of module M00024.
Step 2: Prephenate <=> 3-(4-Hydroxyphenyl)pyruvate. Prephenate + NAD+ <=> 3-(4-Hydroxyphenyl)pyruvate + CO2 + NADH + H+ (R01728, EC 1.3.1.12). Catalysed by prephenate dehydrogenase: bhn_I1067.
Step 3: 3-(4-Hydroxyphenyl)pyruvate <=> L-Tyrosine. L-Tyrosine + 2-Oxoglutarate <=> 3-(4-Hydroxyphenyl)pyruvate + L-Glutamate (R00734, EC 2.6.1.1, 2.6.1.9). Catalysed by histidinol-phosphate aminotransferase: bhn_I2152; aspartate aminotransferase: bhn_I2492.

Further reactions
* L-Arogenate => L-Phenylalanine. L-Arogenate <=> L-Phenylalanine + H2O + CO2 (R00691, EC 4.2.1.51). Catalysed by chorismate mutase / prephenate dehydratase: bhn_I1624.
* Indoleglycerol phosphate <=> Indole. Indoleglycerol phosphate <=> Indole + D-Glyceraldehyde 3-phosphate (R02340, EC 4.2.1.20). Catalysed by tryptophan synthase alpha chain: bhn_I1902; tryptophan synthase beta chain: bhn_I1903; tryptophan synthase beta chain: bhn_I1615.
* Indole => L-Tryptophan. L-Serine + Indole <=> L-Tryptophan + H2O (R00674, EC 4.2.1.20). Catalysed by tryptophan synthase alpha chain: bhn_I1902; tryptophan synthase beta chain: bhn_I1903; tryptophan synthase beta chain: bhn_I1615.

Modules complete in this genome
* Tryptophan biosynthesis, chorismate => tryptophan (M00023)
